IMP biosynthesis via de novo pathway in Pedobacter soli

Class: Purine metabolism. Proteins placed by automatic annotation (unreviewed entries).

Sub-pathway: IMP from 5-formamido-1-(5-phospho-D-ribosyl)imidazole-4-carboxamide
Step 1 of 1: IMP cyclohydrolase (EC 3.5.4.10); phosphoribosylaminoimidazolecarboxamide formyltransferase (EC 2.1.2.3). Genes: purH (SAMN04488024_11913, A0A1G7CE51)
  IMP + H2O = 5-formamido-1-(5-phospho-D-ribosyl)imidazole-4-carboxamide [RHEA:18445]
  (6R)-10-formyltetrahydrofolate + 5-amino-1-(5-phospho-beta-D-ribosyl)imidazole-4-carboxamide = 5-formamido-1-(5-phospho-D-ribosyl)imidazole-4-carboxamide + (6S)-5,6,7,8-tetrahydrofolate [RHEA:22192]

Sub-pathway: N(1)-(5-phospho-D-ribosyl)glycinamide from 5-phospho-alpha-D-ribose 1-diphosphate
Step 2 of 2: phosphoribosylamine--glycine ligase (EC 6.3.4.13). Genes: purD (SAMN04488024_105358, A0A1G6UIB2)
  5-phospho-beta-D-ribosylamine + glycine + ATP = N(1)-(5-phospho-beta-D-ribosyl)glycinamide + ADP + phosphate + H(+) [RHEA:17453]

Sub-pathway: N(2)-formyl-N(1)-(5-phospho-D-ribosyl)glycinamide from N(1)-(5-phospho-D-ribosyl)glycinamide (10-formyl THF route)
Step 1 of 1: phosphoribosylglycinamide formyltransferase 1 (EC 2.1.2.2). Genes: purN (SAMN04488024_11912, A0A1G7CFV5)
  N(1)-(5-phospho-beta-D-ribosyl)glycinamide + (6R)-10-formyltetrahydrofolate = N(2)-formyl-N(1)-(5-phospho-beta-D-ribosyl)glycinamide + (6S)-5,6,7,8-tetrahydrofolate + H(+) [RHEA:15053]

Sub-pathway: 5-amino-1-(5-phospho-D-ribosyl)imidazole from N(2)-formyl-N(1)-(5-phospho-D-ribosyl)glycinamide
Step 1 of 2: phosphoribosylformylglycinamidine synthase (EC 6.3.5.3). Genes: purL (SAMN04488024_11325, A0A1G7ARA4)
  N(2)-formyl-N(1)-(5-phospho-beta-D-ribosyl)glycinamide + L-glutamine + ATP + H2O = 2-formamido-N(1)-(5-O-phospho-beta-D-ribosyl)acetamidine + L-glutamate + ADP + phosphate + H(+) [RHEA:17129]
Step 2 of 2: phosphoribosylformylglycinamidine cyclo-ligase (EC 6.3.3.1). Genes: SAMN04488024_11321 (A0A1G7AR97)
  2-formamido-N(1)-(5-O-phospho-beta-D-ribosyl)acetamidine + ATP = 5-amino-1-(5-phospho-beta-D-ribosyl)imidazole + ADP + phosphate + H(+) [RHEA:23032]

Sub-pathway: 5-amino-1-(5-phospho-D-ribosyl)imidazole-4-carboxylate from 5-amino-1-(5-phospho-D-ribosyl)imidazole (N5-CAIR route)
Step 1 of 2: 5-(carboxyamino)imidazole ribonucleotide synthase (EC 6.3.4.18). Genes: purK (SAMN04488024_104308, A0A1G6SN34)
  5-amino-1-(5-phospho-beta-D-ribosyl)imidazole + hydrogencarbonate + ATP = 5-carboxyamino-1-(5-phospho-D-ribosyl)imidazole + ADP + phosphate + 2 H(+) [RHEA:19317]
Step 2 of 2: 5-(carboxyamino)imidazole ribonucleotide mutase (EC 5.4.99.18). Genes: purE (SAMN04488024_104307, A0A1G6SPX6)
  5-carboxyamino-1-(5-phospho-D-ribosyl)imidazole + H(+) = 5-amino-1-(5-phospho-D-ribosyl)imidazole-4-carboxylate [RHEA:13193]

Sub-pathway: 5-amino-1-(5-phospho-D-ribosyl)imidazole-4-carboxamide from 5-amino-1-(5-phospho-D-ribosyl)imidazole-4-carboxylate
Step 1 of 2: phosphoribosylaminoimidazolesuccinocarboxamide synthase (EC 6.3.2.6). Genes: purC (SAMN04488024_101168, A0A1G6IIX9)
  5-amino-1-(5-phospho-D-ribosyl)imidazole-4-carboxylate + L-aspartate + ATP = (2S)-2-[5-amino-1-(5-phospho-beta-D-ribosyl)imidazole-4-carboxamido]succinate + ADP + phosphate + 2 H(+) [RHEA:22628]
Step 2 of 2: adenylosuccinate lyase (EC 4.3.2.2). Genes: SAMN04488024_108149 (A0A1G6Y432)
  N(6)-(1,2-dicarboxyethyl)-AMP = fumarate + AMP [RHEA:16853]
  (2S)-2-[5-amino-1-(5-phospho-beta-D-ribosyl)imidazole-4-carboxamido]succinate = 5-amino-1-(5-phospho-beta-D-ribosyl)imidazole-4-carboxamide + fumarate [RHEA:23920]

Sub-pathway: formate from 10-formyl-5,6,7,8-tetrahydrofolate
Step 1 of 1: formyltetrahydrofolate deformylase (EC 3.5.1.10). Genes: purU (SAMN04488024_103331, A0A1G6QGK9)
  (6R)-10-formyltetrahydrofolate + H2O = (6S)-5,6,7,8-tetrahydrofolate + formate + H(+) [RHEA:19833]
